Pathway: Lysine degradation - Ephemeroptericola cinctiostellae
KEGG pathway hyf00310
Organism: Ephemeroptericola cinctiostellae (Prokaryotes > Bacteria > Betaproteobacteria > Ephemeroptericola)
The steps and any description are KEGG's general ones. This genome's genes are matched to them by orthology.
Class: Metabolism > Amino acid metabolism

Reactions
  5-Oxopentanoate <=> Glutarate. 5-Oxopentanoate + NAD+ + H2O <=> Glutarate + NADH + H+ (R02401, EC 1.2.1.20). Catalysed by succinate-semialdehyde dehydrogenase / glutarate-semialdehyde dehydrogenase: davD (DTO96_101391), araE (DTO96_101740).
  Glutaryl-CoA => Crotonoyl-CoA. Glutaryl-CoA + Electron-transferring flavoprotein <=> Crotonoyl-CoA + Reduced electron-transferring flavoprotein + CO2 (R02488, EC 1.3.8.6). Catalysed by glutaryl-CoA dehydrogenase: bcd (DTO96_101190).
  Acetoacetyl-CoA => Acetyl-CoA. 2 Acetyl-CoA <=> CoA + Acetoacetyl-CoA (R00238, EC 2.3.1.9). Catalysed by acetyl-CoA C-acetyltransferase: bktB (DTO96_101550), phaA (DTO96_102204).
  [Dihydrolipoyllysine-residue succinyltransferase] S-glutaryldihydrolipoyllysine => Glutaryl-CoA. Glutaryl-CoA + Enzyme N6-(dihydrolipoyl)lysine <=> CoA + [Dihydrolipoyllysine-residue succinyltransferase] S-glutaryldihydrolipoyllysine (R02571, EC 2.3.1.61). Catalysed by 2-oxoglutarate dehydrogenase E2 component (dihydrolipoamide succinyltransferase): sucB (DTO96_101685).
  Enzyme N6-(dihydrolipoyl)lysine => Enzyme N6-(lipoyl)lysine. Enzyme N6-(dihydrolipoyl)lysine + NAD+ <=> Enzyme N6-(lipoyl)lysine + NADH + H+ (R07618, EC 1.8.1.4). Catalysed by dihydrolipoyl dehydrogenase: lpdA (DTO96_100113), pdhD (DTO96_101558), lpd (DTO96_101683).
  5-Aminopentanal => 5-Aminopentanoate. 5-Aminopentanal + NAD+ + H2O <=> 5-Aminopentanoate + NADH + H+ (R12215, EC 1.2.1.19). Catalysed by aminobutyraldehyde dehydrogenase: prr (DTO96_101674).
